Glyoxylate cycle in Microvirga guangxiensis

Class: Carbohydrate metabolism. Proteins placed by automatic annotation (unreviewed entries).

Sub-pathway: (S)-malate from isocitrate
Step 2 of 2: malate synthase (EC 2.3.3.9). Genes: glcB (SAMN02927923_04120, A0A1G5LB46)
  glyoxylate + acetyl-CoA + H2O = (S)-malate + CoA + H(+) [RHEA:18181]
